MapMan bin: Vesicle trafficking > multi-pathway trafficking regulation > vesicle tethering > GARP/EARP complexes
Species: Zea mays
Database: MapMan bin assignment (MapMan store resource 537)
Identifier: 22.5.2.8
Parent bin: Vesicle trafficking > multi-pathway trafficking regulation > vesicle tethering
Child terms with annotated genes: Vesicle trafficking > multi-pathway trafficking regulation > vesicle tethering > GARP/EARP complexes > component VPS51/UNH (2); Vesicle trafficking > multi-pathway trafficking regulation > vesicle tethering > GARP/EARP complexes > component VPS52/POK (2); Vesicle trafficking > multi-pathway trafficking regulation > vesicle tethering > GARP/EARP complexes > component VPS53/HIT1 (2); Vesicle trafficking > multi-pathway trafficking regulation > vesicle tethering > GARP/EARP complexes > GARP-specific component VPS54 (2); Vesicle trafficking > multi-pathway trafficking regulation > vesicle tethering > GARP/EARP complexes > EARP-specific component Syndetin-like (3)

Vesicle trafficking > multi-pathway trafficking regulation > vesicle tethering > GARP/EARP complexes > component VPS51/UNH (2):
- LOC103645599 (vacuolar protein sorting-associated protein 51 homolog)
- LOC541772 (uncharacterized LOC541772)

Vesicle trafficking > multi-pathway trafficking regulation > vesicle tethering > GARP/EARP complexes > component VPS52/POK (2):
- LOC103639049 (vacuolar protein sorting-associated protein 52 A)
- LOC100275064 (uncharacterized LOC100275064)

Vesicle trafficking > multi-pathway trafficking regulation > vesicle tethering > GARP/EARP complexes > component VPS53/HIT1 (2):
LOC100501884, Zm00001d045865

Vesicle trafficking > multi-pathway trafficking regulation > vesicle tethering > GARP/EARP complexes > GARP-specific component VPS54 (2):
LOC100192923, LOC103646811

Vesicle trafficking > multi-pathway trafficking regulation > vesicle tethering > GARP/EARP complexes > EARP-specific component Syndetin-like (3):
LOC100384314 Zm00001d047160 Zm00001d047161
